Base excision repair - Sulfurospirillum halorespirans
KEGG pathway shal03410
Organism: Sulfurospirillum halorespirans (Prokaryotes > Bacteria > Campylobacterota > Sulfurospirillum)
The steps and any description are KEGG's general ones. This genome's genes are matched to them by orthology.
Class: Genetic Information Processing > Replication and repair

Base excision repair (BER) is the predominant DNA damage repair pathway for the processing of small base lesions, derived from oxidation and alkylation damages. BER is normally defined as DNA repair initiated by lesion-specific DNA glycosylases and completed by either of the two sub-pathways: short-patch BER where only one nucleotide is replaced and long-patch BER where 2-13 nucleotides are replaced. Each sub-pathway of BER relies on the formation of protein complexes that assemble at the site of the DNA lesion and facilitate repair in a coordinated fashion. This process of complex formation appears to provide an increase in specificity and efficiency to the BER pathway, thereby facilitating the maintenance of genome integrity by preventing the accumulation of highly toxic repair intermediates.

## Genes
* SHALO_1910: exodeoxyribonuclease III [K01142; EC 3.1.11.2]
* SHALO_0178: endonuclease IV [K01151; EC 3.1.21.2]
* SHALO_2317: DNA-3-methyladenine glycosylase [K01246; EC 3.2.2.20]
* SHALO_1727: DNA ligase [NAD(+)] [K01972; EC 6.5.1.2]
* SHALO_0009: A/G-specific adenine glycosylase [K03575; EC 3.2.2.31]
* SHALO_0008: uracil-DNA glycosylase, family 1 [K03648; EC 3.2.2.27]
* SHALO_0090: single-stranded-DNA-specific exonuclease [K07462; EC 3.1.-.-]
* SHALO_1696: endonuclease III [K10773; EC 3.2.2.-, 4.2.99.18]
* SHALO_1190: putative uracil-DNA glycosylase, family 4 [K21929; EC 3.2.2.27]
